Organism: Canis lupus familiaris
Source: Rat Genome Database Pathway Ontology annotations
Evidence codes: ISO sequence orthology

Genes annotated directly (1):
- EGFR (epidermal growth factor receptor): ISO from SMPDB

Pathway: cetuximab pharmacodynamics pathway
The pathway of cetuxiumab-target interaction and of the biochemical or physiological responses to drug. The drug interferes with the epidermal growth factor receptor (EGFR) and is used for the treatment of certain cancer types. Genetic variations can cause differences in the response of the organism to the drug.
Identifier: PW:0002373
Parent terms: is a cetuximab drug pathway
